# Phenylalanine, tyrosine and tryptophan biosynthesis - Candidatus Sarcina troglodytae
KEGG pathway sarj00400
Organism: Candidatus Sarcina troglodytae (Prokaryotes > Bacteria > Clostridia > Sarcina)
Genes are placed on KEGG's reference pathway by orthology. The organism may not use every step.
Class: Metabolism > Amino acid metabolism

Shikimate pathway, phosphoenolpyruvate + erythrose-4P => chorismate (module M00022, partly present)
Step 1: Phosphoenolpyruvate + D-Erythrose 4-phosphate => 2-Dehydro-3-deoxy-D-arabino-heptonate 7-phosphate. Phosphoenolpyruvate + D-Erythrose 4-phosphate + H2O <=> 2-Dehydro-3-deoxy-D-arabino-heptonate 7-phosphate + Orthophosphate (R01826, EC 2.5.1.54). Catalysed by 3-deoxy-7-phosphoheptulonate synthase: aroF (HH195_02410).
Step 2: 2-Dehydro-3-deoxy-D-arabino-heptonate 7-phosphate => 3-Dehydroquinate. 2-Dehydro-3-deoxy-D-arabino-heptonate 7-phosphate <=> 3-Dehydroquinate + Orthophosphate (R03083, EC 4.2.3.4). Catalysed by 3-dehydroquinate synthase: HH195_02415.
Step 3: 3-Dehydroquinate <=> 3-Dehydroshikimate. 3-Dehydroquinate <=> 3-Dehydroshikimate + H2O (R03084, EC 4.2.1.10). Catalysed by 3-dehydroquinate dehydratase I: HH195_03020.
Step 4: 3-Dehydroshikimate <=> Shikimate. Reaction R02413. No gene is listed for this step.
Step 5: Shikimate => Shikimate 3-phosphate. ATP + Shikimate <=> ADP + Shikimate 3-phosphate (R02412, EC 2.7.1.71). Catalysed by shikimate kinase: HH195_02440.
Step 6: Shikimate 3-phosphate <=> 5-O-(1-Carboxyvinyl)-3-phosphoshikimate. Phosphoenolpyruvate + Shikimate 3-phosphate <=> Orthophosphate + 5-O-(1-Carboxyvinyl)-3-phosphoshikimate (R03460, EC 2.5.1.19). Catalysed by 3-phosphoshikimate 1-carboxyvinyltransferase: aroA (HH195_02420).
Step 7: 5-O-(1-Carboxyvinyl)-3-phosphoshikimate => Chorismate. 5-O-(1-Carboxyvinyl)-3-phosphoshikimate <=> Chorismate + Orthophosphate (R01714, EC 4.2.3.5). Catalysed by chorismate synthase: aroC (HH195_02425).

Tyrosine biosynthesis, chorismate => HPP => tyrosine (module M00025, partly present)
Step 1: Chorismate <=> Prephenate (R01715, EC 5.4.99.5). Catalysed by chorismate mutase: HH195_02430; chorismate mutase: HH195_06510.
Step 2: Prephenate <=> 3-(4-Hydroxyphenyl)pyruvate. Prephenate + NAD+ <=> 3-(4-Hydroxyphenyl)pyruvate + CO2 + NADH + H+ (R01728, EC 1.3.1.12). Catalysed by prephenate dehydrogenase: HH195_02295.
Step 3: 3-(4-Hydroxyphenyl)pyruvate <=> L-Tyrosine. L-Tyrosine + 2-Oxoglutarate <=> 3-(4-Hydroxyphenyl)pyruvate + L-Glutamate (R00734, EC 2.6.1.1). Catalysed by aspartate aminotransferase: HH195_06645.

Further reactions
- Phenylpyruvate <=> L-Phenylalanine. L-Phenylalanine + 2-Oxoglutarate <=> Phenylpyruvate + L-Glutamate (R00694, EC 2.6.1.1). Catalysed by aspartate aminotransferase: HH195_06645.
